Pathway: Drug metabolism - other enzymes - Lepisosteus oculatus (spotted gar)
KEGG pathway loc00983
Organism: Lepisosteus oculatus (spotted gar) (Eukaryotes > Animals > Fishes > other Actinopterygii)
The steps and any description are KEGG's general ones. This genome's genes are matched to them by orthology.
Class: Metabolism > Xenobiotics biodegradation and metabolism

## Reactions
  5'-Deoxy-5-fluorocytidine => Doxifluridine (JP19/INN). 5'-Deoxy-5-fluorocytidine + H2O <=> 5'-Deoxy-5-fluorouridine + Ammonia (R08221, EC 3.5.4.5). Catalysed by cytidine deaminase: 102693997, cdaa (102692377).
  Doxifluridine (JP19/INN) => Fluorouracil (JP19/USP/INN). 5'-Deoxy-5-fluorouridine + Orthophosphate <=> 5-FU + 5-Deoxyribose-1-phosphate (R08222, EC 2.4.2.4). Catalysed by thymidine phosphorylase: tymp (102698017).
  Fluorouracil (JP19/USP/INN) => 5,6-Dihydro-5-fluorouracil. 5-FU + NADPH + H+ <=> 5,6-Dihydro-5-fluorouracil + NADP+ (R08226, EC 1.3.1.2). Catalysed by dihydropyrimidine dehydrogenase (NADP+): dpyd (102688311).
  5,6-Dihydro-5-fluorouracil => alpha-Fluoro-beta-ureidopropionic acid. 5,6-Dihydro-5-fluorouracil + H2O <=> alpha-Fluoro-beta-ureidopropionic acid (R08227, EC 3.5.2.2). Catalysed by dihydropyrimidinase: dpys (102691627).
  alpha-Fluoro-beta-ureidopropionic acid => alpha-Fluoro-beta-alanine. alpha-Fluoro-beta-ureidopropionic acid + H2O <=> alpha-Fluoro-beta-alanine + CO2 + Ammonia (R08228, EC 3.5.1.6). Catalysed by beta-ureidopropionase: upb1 (102693919).
  Fluorouracil (JP19/USP/INN) <=> 5-Fluorouridine. 5-FU + alpha-D-Ribose 1-phosphate <=> 5-Fluorouridine + Orthophosphate (R08229, EC 2.4.2.3). Catalysed by uridine phosphorylase: upp1 (102699158), upp2 (102698843).
  5-Fluorouridine => 5-Fluorouridine monophosphate. 5-Fluorouridine + ATP <=> 5-Fluorouridine monophosphate + ADP (R08232, EC 2.7.1.48). Catalysed by uridine kinase: 102698802, uckl1 (102685888), uck1 (102696219), uck2a (102694229).
  5-Fluorouridine monophosphate => 5-Fluorouridine diphosphate. ATP + 5-Fluorouridine monophosphate <=> ADP + 5-Fluorouridine diphosphate (R11891, EC 2.7.4.14). Catalysed by UMP-CMP kinase: cmpk1 (102689410).
  5-Fluorouridine diphosphate => 5-Fluorodeoxyuridine diphosphate. 5-Fluorodeoxyuridine diphosphate + Thioredoxin disulfide + H2O <=> 5-Fluorouridine diphosphate + Thioredoxin (R11893, EC 1.17.4.1). Catalysed by ribonucleoside-diphosphate reductase subunit M1: rrm1 (102699070); ribonucleoside-diphosphate reductase subunit M2: rrm2 (102688895), 102686879, rrm2b (102695604).
  5-Fluorodeoxyuridine diphosphate => 5-Fluorodeoxyuridine triphosphate. ATP + 5-Fluorodeoxyuridine diphosphate <=> ADP + 5-Fluorodeoxyuridine triphosphate (R11895, EC 2.7.4.6). Catalysed by nucleoside-diphosphate kinase: 102694823, nme6 (102698320), nme7 (102696534), nme4 (102682188), nme3 (102692966).
  5-Fluorodeoxyuridine triphosphate => 5-Fluorodeoxyuridine monophosphate. 5-Fluorodeoxyuridine triphosphate + H2O <=> 5-Fluorodeoxyuridine monophosphate + Diphosphate (R11896, EC 3.6.1.23). Catalysed by dUTP diphosphatase: dut (102690928).
  5-Fluorodeoxyuridine monophosphate => 5-Fluorodeoxyuridine diphosphate. ATP + 5-Fluorodeoxyuridine monophosphate <=> ADP + 5-Fluorodeoxyuridine diphosphate (R11892, EC 2.7.4.14). Catalysed by UMP-CMP kinase: cmpk1.
  5-Fluorouridine diphosphate => 5-Fluorouridine triphosphate. ATP + 5-Fluorouridine diphosphate <=> ADP + 5-Fluorouridine triphosphate (R11894, EC 2.7.4.6). Catalysed by nucleoside-diphosphate kinase: 102694823, nme6, nme7, nme4, nme3.
  Fluorouracil (JP19/USP/INN) <=> Floxuridine (USP/INN). 5-FU + 2-Deoxy-D-ribose 1-phosphate <=> 5-Fluorodeoxyuridine + Orthophosphate (R08230, EC 2.4.2.4). Catalysed by thymidine phosphorylase: tymp.
  Floxuridine (USP/INN) => 5-Fluorodeoxyuridine monophosphate. 5-Fluorodeoxyuridine + ATP <=> 5-Fluorodeoxyuridine monophosphate + ADP (R08233, EC 2.7.1.21). Catalysed by thymidine kinase: tk1 (102689124), tk2 (102696018).
  Fluorouracil (JP19/USP/INN) => 5-Fluorouridine monophosphate. 5-FU + 5-Phospho-alpha-D-ribose 1-diphosphate <=> 5-Fluorouridine monophosphate + Diphosphate (R08231, EC 2.4.2.10). Catalysed by uridine monophosphate synthetase: umps (102696270).
  Mercaptopurine (INN) => 6-Thiourate. 6-Mercaptopurine + 2 H2O + 2 Oxygen <=> 6-Thiourate + 2 Hydrogen peroxide (R08235, EC 1.17.3.2). Catalysed by xanthine dehydrogenase/oxidase: xdh (102695048).
  Mercaptopurine (INN) => 6-Methylmercaptopurine. 6-Mercaptopurine + S-Adenosyl-L-methionine <=> 6-Methylmercaptopurine + S-Adenosyl-L-homocysteine (R08236, EC 2.1.1.67). Catalysed by thiopurine S-methyltransferase: tpmt (102690483).
  6-Methylmercaptopurine => 6-Methylthiopurine 5'-monophosphate ribonucleotide. 6-Methylmercaptopurine + 5-Phospho-alpha-D-ribose 1-diphosphate <=> 6-Methylthiopurine 5'-monophosphate ribonucleotide + Diphosphate (R08238, EC 2.4.2.8). Catalysed by hypoxanthine phosphoribosyltransferase: 102696292, hprt1 (102696574).
  Mercaptopurine (INN) => 6-Thioinosine-5'-monophosphate. 6-Mercaptopurine + 5-Phospho-alpha-D-ribose 1-diphosphate <=> 6-Thioinosine-5'-monophosphate + Diphosphate (R08237, EC 2.4.2.8). Catalysed by hypoxanthine phosphoribosyltransferase: 102696292, hprt1.
  6-Thioinosine-5'-monophosphate => 6-Methylthiopurine 5'-monophosphate ribonucleotide. 6-Thioinosine-5'-monophosphate + S-Adenosyl-L-methionine <=> 6-Methylthiopurine 5'-monophosphate ribonucleotide + S-Adenosyl-L-homocysteine (R08239, EC 2.1.1.67). Catalysed by thiopurine S-methyltransferase: tpmt.
  6-Thioinosine-5'-monophosphate => 6-Thioxanthine 5'-monophosphate. 6-Thioinosine-5'-monophosphate + NAD+ + H2O <=> 6-Thioxanthine 5'-monophosphate + NADH + H+ (R08240, EC 1.1.1.205). Catalysed by IMP dehydrogenase: impdh2 (102684326), impdh1a (102690338).
  6-Thioxanthine 5'-monophosphate => 6-Thioguanosine monophosphate. 6-Thioxanthine 5'-monophosphate + ATP + L-Glutamine + H2O <=> 6-Thioguanosine monophosphate + AMP + Diphosphate + L-Glutamate (R08244, EC 6.3.5.2). Catalysed by GMP synthase (glutamine-hydrolysing): gmps (102693036).
  6-Thioguanosine monophosphate => 6-Methylthioguanosine monophosphate. 6-Thioguanosine monophosphate + S-Adenosyl-L-methionine <=> 6-Methylthioguanosine monophosphate + S-Adenosyl-L-homocysteine (R08246, EC 2.1.1.67). Catalysed by thiopurine S-methyltransferase: tpmt.
  6-Mercaptopurine ribonucleoside triphosphate => 6-Thioinosine-5'-monophosphate. 6-Mercaptopurine ribonucleoside triphosphate + H2O <=> 6-Thioinosine-5'-monophosphate + Diphosphate (R08243, EC 3.6.1.66). Catalysed by XTP/dITP diphosphohydrolase: itpa (102699154).
  Tioguanine (INN) => 6-Thioguanosine monophosphate. Thioguanine + 5-Phospho-alpha-D-ribose 1-diphosphate <=> 6-Thioguanosine monophosphate + Diphosphate (R08245, EC 2.4.2.8). Catalysed by hypoxanthine phosphoribosyltransferase: 102696292, hprt1.
  Isoniazid (JP19/USP/INN) => N-Acetylisoniazid. Acetyl-CoA + Isoniazid <=> CoA + N-Acetylisoniazid (R08248, EC 2.3.1.5). Catalysed by arylamine N-acetyltransferase: 102689755.
  Acetylhydrazine => N,N'-Diacetylhydrazine. Acetyl-CoA + Acetylhydrazine <=> CoA + N,N'-Diacetylhydrazine (R08250, EC 2.3.1.5). Catalysed by arylamine N-acetyltransferase: 102689755.
  Hydrazine => Acetylhydrazine. Acetyl-CoA + Hydrazine <=> CoA + Acetylhydrazine (R11902, EC 2.3.1.5). Catalysed by arylamine N-acetyltransferase: 102689755.
  Hepatotoxins => R-S-Glutathione. Hepatotoxins + Glutathione <=> R-S-Glutathione (R11905, EC 2.5.1.18). Catalysed by glutathione S-transferase: mgst3a (102684073), gstr (102690887), 102685472, mgst2 (102697355), gstt2 (102683966), 102696601, 102696798, gsto1 (102690127), mgst3b (102684327), mgst1 (102695594); glutathione S-transferase P: 102694737, 102694931.
  SN-38 => SN38 glucuronide. SN-38 + UDP-glucuronate <=> SN38 glucuronide + UDP (R08259, EC 2.4.1.17). Catalysed by glucuronosyltransferase: 102687739, cfap126 (102686996), 107078835, 102693367, 102693566.
  SN38 glucuronide => SN-38. SN38 glucuronide + H2O <=> SN-38 + D-Glucuronate (R08260, EC 3.2.1.31). Catalysed by beta-glucuronidase: gusb (102689557).

## Compounds on the reference map, across all species
NAD+; NADP+; R-S-Glutathione; 6-Mercaptopurine; 5-Fluorodeoxyuridine monophosphate; 6-Thioinosine-5'-monophosphate; Hydrazine; Fluoroacetate; Azathioprine; Isoniazid; Isonicotinic acid; Acetylhydrazine; N-Acetylisoniazid; Thioguanine; 5-FU; SN-38; SN38 glucuronide; 5-Fluorodeoxyuridine; Capecitabine; Tegafur; 5'-Deoxy-5-fluorouridine; Carmofur; APC; NPC; 6-Thiourate; 6-Methylmercaptopurine; 6-Methylthiopurine 5'-monophosphate ribonucleotide; 6-Mercaptopurine ribonucleoside 5'-diphosphate; 6-Mercaptopurine ribonucleoside triphosphate; 6-Thioxanthine 5'-monophosphate; 6-Thioguanosine monophosphate; 6-Methylthioguanosine monophosphate; 1-Methyl-4-nitroimidazole; N,N'-Diacetylhydrazine; Isonicotinylglycine; Isoniazid pyruvate; Isoniazid alpha-ketoglutaric acid; 5,6-Dihydro-5-fluorouracil; alpha-Fluoro-beta-ureidopropionic acid; alpha-Fluoro-beta-alanine; 5-Fluorouridine; 5-Fluorouridine monophosphate; 5'-Deoxy-5-fluorocytidine; Irinotecan; 5-Fluorouridine diphosphate; 5-Fluorouridine triphosphate; 5-Fluorodeoxyuridine diphosphate; 5-Fluorodeoxyuridine triphosphate; Isonicotinoyl radical; Hepatotoxins; Isonicotinoyl-NAD adduct; Isonicotinoyl-NADP adduct
